Pyridoxal 5'-phosphate salvage in Dinothrombium tinctorium

Class: Cofactor metabolism. Proteins placed by automatic annotation (unreviewed entries).

Sub-pathway: pyridoxal 5'-phosphate from pyridoxal
Step 1 of 1: pyridoxal kinase (EC 2.7.1.35). Genes: B4U79_12477 (A0A3S3SJI2)
  pyridoxal + ATP = pyridoxal 5'-phosphate + ADP + H(+) [RHEA:10224]
  pyridoxamine + ATP = pyridoxamine 5'-phosphate + ADP + H(+) [RHEA:25104]
  pyridoxine + ATP = pyridoxine 5'-phosphate + ADP + H(+) [RHEA:25108]

Not placed at a step:
Other members. Genes: B4U79_07899 (A0A3S3NY44)
